MapMan bin: RNA processing > RNA modification > tRNA methylation > tRNA cytidine-methyltransferase (TRM4)
Species: Petunia axillaris
Database: MapMan bin assignment (PLAZA 5.0)
Identifier: 16.5.7.9
Parent bin: RNA processing > RNA modification > tRNA methylation

Genes assigned to this bin (2):
- Peaxi162Scf00381g00061
- Peaxi162Scf00044g00112
